MapMan bin: Vesicle trafficking > post-Golgi trafficking > clathrin coated vesicle (CCV) machinery > AP-2 cargo adaptor complex > large subunit beta (AP1/2B)
Species: Ananas comosus
Database: MapMan bin assignment (PLAZA 5.0)
Identifier: 22.3.1.3.2
Parent bin: Vesicle trafficking > post-Golgi trafficking > clathrin coated vesicle (CCV) machinery > AP-2 cargo adaptor complex

Genes assigned to this bin (1):
- LOC109708923 (beta-adaptin-like protein C)
